Pathway: Valine, leucine and isoleucine biosynthesis - Methylobacterium radiodurans
KEGG pathway meti00290
Organism: Methylobacterium radiodurans (Prokaryotes > Bacteria > Alphaproteobacteria > Methylobacterium)
The steps and any description are KEGG's general ones. This genome's genes are matched to them by orthology.
Class: Metabolism > Amino acid metabolism

Valine/isoleucine biosynthesis, pyruvate => valine / 2-oxobutanoate => isoleucine (module M00019, complete in this genome):
(1) Pyruvate => (S)-2-Acetolactate. (S)-2-Acetolactate + CO2 <=> 2 Pyruvate (R00226, EC 2.2.1.6). Catalysed by acetolactate synthase I/II/III large subunit: DK427_13135, DK427_23510, DK427_06070, DK427_21440; acetolactate synthase I/III small subunit: DK427_21430.
(2) (S)-2-Acetolactate <=> 3-Hydroxy-3-methyl-2-oxobutanoic acid (R05071, EC 1.1.1.86). Catalysed by ketol-acid reductoisomerase: DK427_21405.
(3) 3-Hydroxy-3-methyl-2-oxobutanoic acid <=> (R)-2,3-Dihydroxy-3-methylbutanoate. (R)-2,3-Dihydroxy-3-methylbutanoate + NADP+ <=> 3-Hydroxy-3-methyl-2-oxobutanoic acid + NADPH + H+ (R04440, EC 1.1.1.86). Catalysed by ketol-acid reductoisomerase: DK427_21405.
Alternative to steps 2-3: (S)-2-Acetolactate => (R)-2,3-Dihydroxy-3-methylbutanoate. (R)-2,3-Dihydroxy-3-methylbutanoate + NADP+ <=> (S)-2-Acetolactate + NADPH + H+ (R04439, EC 1.1.1.86). Catalysed by ketol-acid reductoisomerase: DK427_21405.
(4) (R)-2,3-Dihydroxy-3-methylbutanoate => 3-Methyl-2-oxobutanoic acid. (R)-2,3-Dihydroxy-3-methylbutanoate <=> 3-Methyl-2-oxobutanoic acid + H2O (R04441, EC 4.2.1.9). Catalysed by dihydroxy-acid dehydratase: DK427_16090, ilvD (DK427_16275).
(5) 3-Methyl-2-oxobutanoic acid => L-Valine. L-Valine + 2-Oxoglutarate <=> 3-Methyl-2-oxobutanoic acid + L-Glutamate (R01214, EC 2.6.1.42). Catalysed by branched-chain amino acid aminotransferase: DK427_03285, DK427_17530.
(6) New starting compound: 2-Oxobutanoate => (S)-2-Aceto-2-hydroxybutanoate. Pyruvate + 2-Oxobutanoate <=> (S)-2-Aceto-2-hydroxybutanoate + CO2 (R08648, EC 2.2.1.6). Catalysed by acetolactate synthase I/II/III large subunit: DK427_13135, DK427_23510, DK427_06070, DK427_21440; acetolactate synthase I/III small subunit: DK427_21430.
(7) (S)-2-Aceto-2-hydroxybutanoate <=> (R)-3-Hydroxy-3-methyl-2-oxopentanoate (R05069, EC 1.1.1.86). Catalysed by ketol-acid reductoisomerase: DK427_21405.
(8) (R)-3-Hydroxy-3-methyl-2-oxopentanoate <=> (R)-2,3-Dihydroxy-3-methylpentanoate. (R)-2,3-Dihydroxy-3-methylpentanoate + NADP+ <=> (R)-3-Hydroxy-3-methyl-2-oxopentanoate + NADPH + H+ (R05068, EC 1.1.1.86). Catalysed by ketol-acid reductoisomerase: DK427_21405.
(9) (R)-2,3-Dihydroxy-3-methylpentanoate => (S)-3-Methyl-2-oxopentanoic acid. (R)-2,3-Dihydroxy-3-methylpentanoate <=> (S)-3-Methyl-2-oxopentanoic acid + H2O (R05070, EC 4.2.1.9). Catalysed by dihydroxy-acid dehydratase: DK427_16090, ilvD.
(10) (S)-3-Methyl-2-oxopentanoic acid => L-Isoleucine. L-Isoleucine + 2-Oxoglutarate <=> (S)-3-Methyl-2-oxopentanoic acid + L-Glutamate (R02199, EC 2.6.1.42). Catalysed by branched-chain amino acid aminotransferase: DK427_03285, DK427_17530.

Leucine biosynthesis, 2-oxoisovalerate => 2-oxoisocaproate (module M00432, complete in this genome):
(1) 3-Methyl-2-oxobutanoic acid + Acetyl-CoA => alpha-Isopropylmalate. alpha-Isopropylmalate + CoA <=> Acetyl-CoA + 3-Methyl-2-oxobutanoic acid + H2O (R01213, EC 2.3.3.13). Catalysed by 2-isopropylmalate synthase: DK427_08090.
(2) alpha-Isopropylmalate <=> (2R,3S)-3-Isopropylmalate. alpha-Isopropylmalate <=> 2-Isopropylmaleate + H2O (R03968, EC 4.2.1.33). Catalysed by 3-isopropylmalate/(R)-2-methylmalate dehydratase large subunit: leuC (DK427_07490); 3-isopropylmalate/(R)-2-methylmalate dehydratase small subunit: leuD (DK427_13870). Then: (2R,3S)-3-Isopropylmalate <=> 2-Isopropylmaleate + H2O (R04001, EC 4.2.1.33). Catalysed by 3-isopropylmalate/(R)-2-methylmalate dehydratase large subunit: leuC; 3-isopropylmalate/(R)-2-methylmalate dehydratase small subunit: leuD.
(3) (2R,3S)-3-Isopropylmalate => 4-Methyl-2-oxopentanoate. (2R,3S)-3-Isopropylmalate + NAD+ <=> (2S)-2-Isopropyl-3-oxosuccinate + NADH + H+ (R04426, EC 1.1.1.85). Catalysed by 3-isopropylmalate dehydrogenase: leuB (DK427_12585). Then: 4-Methyl-2-oxopentanoate + CO2 <=> (2S)-2-Isopropyl-3-oxosuccinate (R01652). Non-enzymatic.

Isoleucine biosynthesis, pyruvate => 2-oxobutanoate (module M00535, partly present):
(1) Pyruvate => (R)-2-Methylmalate. Reaction R07399. No gene is listed for this step.
(2) (R)-2-Methylmalate => 2-Methylmaleate. (R)-2-Methylmalate <=> 2-Methylmaleate + H2O (R03896, EC 4.2.1.35). Catalysed by 3-isopropylmalate/(R)-2-methylmalate dehydratase large subunit: leuC; 3-isopropylmalate/(R)-2-methylmalate dehydratase small subunit: leuD.
(3) 2-Methylmaleate => D-erythro-3-Methylmalate. 2-Methylmaleate + H2O <=> D-erythro-3-Methylmalate (R03898, EC 4.2.1.35). Catalysed by 3-isopropylmalate/(R)-2-methylmalate dehydratase large subunit: leuC; 3-isopropylmalate/(R)-2-methylmalate dehydratase small subunit: leuD.
(4) D-erythro-3-Methylmalate => 2-Oxobutanoate. 2-Oxobutanoate + CO2 + NADH + H+ <=> D-erythro-3-Methylmalate + NAD+ (R00994, EC 1.1.1.85). Catalysed by 3-isopropylmalate dehydrogenase: leuB.

Further reactions:
L-Threonine => 2-Oxobutanoate. L-Threonine <=> 2-Oxobutanoate + Ammonia (R00996, EC 4.3.1.19). Catalysed by threonine dehydratase: ilvA (DK427_21655).
L-Leucine <=> 4-Methyl-2-oxopentanoate. L-Leucine + 2-Oxoglutarate <=> 4-Methyl-2-oxopentanoate + L-Glutamate (R01090, EC 2.6.1.42). Catalysed by branched-chain amino acid aminotransferase: DK427_03285, DK427_17530.

Modules complete in this genome:
Valine/isoleucine biosynthesis, pyruvate => valine / 2-oxobutanoate => isoleucine (M00019)
Isoleucine biosynthesis, threonine => 2-oxobutanoate => isoleucine (M00570)
Leucine biosynthesis, 2-oxoisovalerate => 2-oxoisocaproate (M00432)
